Organism: Hydra vulgaris. Proteins placed by automatic annotation (unreviewed entries).

Sub-pathway: N-formimidoyl-L-glutamate from L-histidine
Step 1 of 3: histidine ammonia-lyase (EC 4.3.1.3). Genes: HAL (T2MG95)
  L-histidine = trans-urocanate + NH4(+) [RHEA:21232]
Step 2 of 3: urocanate hydratase (EC 4.2.1.49). Genes: UROC1 (T2M7N9)
  4-imidazolone-5-propanoate = trans-urocanate + H2O [RHEA:13101]
Step 3 of 3: imidazolonepropionase (EC 3.5.2.7). Genes: AMDHD1 (T2M6L2)
  4-imidazolone-5-propanoate + H2O = N-formimidoyl-L-glutamate [RHEA:23660]

Pathway: L-histidine degradation into L-glutamate (amino-acid degradation) in Hydra vulgaris.
